One subsystem of Aor_draft (panAsp-GEM), a genome-scale metabolic model of Aspergillus oryzae: 15 reactions and 12 genes.

1. Phosphatidylinositol phospholipase C, EC 4.6.1.13
   1-phosphatidyl-1D-myo-inositols => diglycerides + 1D-myo-inositol 1,2-cyclic phosphate  (cytoplasm)
   Genes: AO090003001009

2. Myo-inositol-phosphate synthase, EC 5.5.1.4
   alpha-D-glucose 6-phosphate => 1D-myo-inositol 3-phosphate  (cytoplasm)
   Genes: AO090701000359

3. Inositol monophosphatase, EC 3.1.3.25
   H2O + 1D-myo-inositol 3-phosphate => myo-inositol + phosphate  (cytoplasm)
   Genes: AO090124000088

4. Myo-inositol oxygenase, EC 1.13.99.1
   myo-inositol + oxygen => D-glucuronate  (cytoplasm)
   Genes: AO090011000613

5. Myo-inositol 2-dehydrogenase, EC 1.1.1.18
   myo-inositol + NAD(+) => 2-keto-myo-inositol + NADH  (cytoplasm)
   Genes: AO090011000044;AO090001000624;AO090011000612;AO090120000018;AO090011000611

6. Myo-inositol 2-dehydrogenase, EC 1.1.1.18
   myo-inositol + NAD(+) => 2-keto-myo-inositol + NADH  (cytoplasm)
   Genes: AO090011000044;AO090001000624;AO090011000612;AO090120000018;AO090011000611

7. Inositol monophosphatase, EC 3.1.3.25
   H2O + 1D-myo-inositol 3-phosphate => myo-inositol + phosphate  (cytoplasm)
   Genes: AO090038000262

8. Inositol monophosphatase, EC 3.1.3.25
   H2O + 1D-myo-inositol 3-phosphate => myo-inositol + phosphate  (cytoplasm)
   Genes: AO090206000073;AO090206000077

9. Phytase, EC 3.1.3.8
   myo-inositol hexakisphosphate => myo-inositol + 6 phosphate  (cytoplasm)
   Genes: AO090124000063;AO090010000202;AO090023000448

10. Phytase, EC 3.1.3.8
   myo-inositol hexakisphosphate => myo-inositol + 6 phosphate  (cytoplasm)
   Genes: AO090023000692

11. Phytase, EC 3.1.3.8
   myo-inositol hexakisphosphate => myo-inositol + 6 phosphate  (cytoplasm)
   Genes: AO090124000063;AO090010000202;AO090023000448

12. Phytase, EC 3.1.3.8
   myo-inositol hexakisphosphate => myo-inositol + 6 phosphate  (cytoplasm)
   Genes: AO090023000481

13. Phosphoinositide phosphatase, EC 3.1.3.36
   1-phosphatidyl-1D-myo-inositol 4,5-bisphosphates + H2O => phosphate + 1-phosphatidyl-1D-myo-inositol 4-phosphates  (cytoplasm)
   Genes: AO090023000764

14. Inositol polyphosphate phosphatase, EC 3.1.3.56
   H2O + 1D-myo-inositol 1,4,5-trisphosphate => 1D-myo-inositol 1,4-bisphosphate + phosphate  (cytoplasm)
   Genes: AO090102000272

15. Inositol-1,4-bisphosphate 1-phosphatase, EC 3.1.3.57
   H2O + 1D-myo-inositol 1,4-bisphosphate => myo-inositol + phosphate  (cytoplasm)

Genes: AO090003001009, AO090701000359, AO090124000088, AO090038000262, AO090206000073;AO090206000077, AO090011000613, AO090124000063;AO090010000202;AO090023000448, AO090023000692, AO090023000481, AO090023000764, AO090102000272, AO090011000044;AO090001000624;AO090011000612;AO090120000018;AO090011000611

Subsystem: Inositol phosphate metabolism